A KEGG organism pathway
Organism: Panthera pardus (leopard) (Eukaryotes > Animals > Mammals > Carnivora)
Derived from the reference map by orthology, which does not show that the pathway is active here.

Reactions:
* L-Tyrosine => L-Tyrosyl-tRNA(Tyr). ATP + L-Tyrosine + tRNA(Tyr) <=> AMP + Diphosphate + L-Tyrosyl-tRNA(Tyr) (R02918, EC 6.1.1.1). Catalysed by tyrosyl-tRNA synthetase: YARS1 (109255245), YARS2 (109268815).
* L-Alanine => L-Alanyl-tRNA. ATP + L-Alanine + tRNA(Ala) <=> AMP + Diphosphate + L-Alanyl-tRNA (R03038, EC 6.1.1.7). Catalysed by alanyl-tRNA synthetase: AARS1 (109270637), AARS2 (109271685).
* L-Arginine => L-Arginyl-tRNA(Arg). ATP + L-Arginine + tRNA(Arg) <=> AMP + Diphosphate + L-Arginyl-tRNA(Arg) (R03646, EC 6.1.1.19). Catalysed by arginyl-tRNA synthetase: RARS2 (109263385), RARS1 (109267461).
* L-Asparagine => L-Asparaginyl-tRNA(Asn). ATP + L-Asparagine + tRNA(Asn) <=> AMP + Diphosphate + L-Asparaginyl-tRNA(Asn) (R03648, EC 6.1.1.22). Catalysed by asparaginyl-tRNA synthetase: NARS2 (109267271), NARS1 (109275676).
* L-Asparaginyl-tRNA(Asn) => L-Aspartyl-tRNA(Asn). L-Asparaginyl-tRNA(Asn) + L-Glutamate + Orthophosphate + ADP <=> L-Aspartyl-tRNA(Asn) + L-Glutamine + ATP + H2O (R04212, EC 6.3.5.6). Catalysed by aspartyl-tRNA(Asn)/glutamyl-tRNA(Gln) amidotransferase subunit A: QRSL1 (109263485); aspartyl-tRNA(Asn)/glutamyl-tRNA(Gln) amidotransferase subunit B: GATB (109262533); aspartyl-tRNA(Asn)/glutamyl-tRNA(Gln) amidotransferase subunit C: GATC (109277531).
* L-Cysteine => L-Cysteinyl-tRNA(Cys). ATP + L-Cysteine + tRNA(Cys) <=> AMP + Diphosphate + L-Cysteinyl-tRNA(Cys) (R03650, EC 6.1.1.16). Catalysed by cysteinyl-tRNA synthetase: CARS1 (109246924), CARS2 (109264065).
* L-Glutamine => Glutaminyl-tRNA. ATP + L-Glutamine + tRNA(Gln) <=> AMP + Diphosphate + Glutaminyl-tRNA (R03652, EC 6.1.1.18). Catalysed by glutaminyl-tRNA synthetase: QARS1 (109247790).
* Glutaminyl-tRNA => L-Glutamyl-tRNA(Gln). Glutaminyl-tRNA + L-Glutamate + Orthophosphate + ADP <=> L-Glutamyl-tRNA(Gln) + L-Glutamine + ATP + H2O (R03905, EC 6.3.5.7). Catalysed by aspartyl-tRNA(Asn)/glutamyl-tRNA(Gln) amidotransferase subunit A: QRSL1; aspartyl-tRNA(Asn)/glutamyl-tRNA(Gln) amidotransferase subunit B: GATB; aspartyl-tRNA(Asn)/glutamyl-tRNA(Gln) amidotransferase subunit C: GATC.
* Glycine => Glycyl-tRNA(Gly). ATP + Glycine + tRNA(Gly) <=> AMP + Diphosphate + Glycyl-tRNA(Gly) (R03654, EC 6.1.1.14). Catalysed by glycyl-tRNA synthetase: GARS1 (109263920).
* L-Histidine => L-Histidyl-tRNA(His). ATP + L-Histidine + tRNA(His) <=> AMP + Diphosphate + L-Histidyl-tRNA(His) (R03655, EC 6.1.1.21). Catalysed by histidyl-tRNA synthetase: HARS1 (109252174), 109252179.
* L-Isoleucine => L-Isoleucyl-tRNA(Ile). ATP + L-Isoleucine + tRNA(Ile) <=> AMP + Diphosphate + L-Isoleucyl-tRNA(Ile) (R03656, EC 6.1.1.5). Catalysed by isoleucyl-tRNA synthetase: IARS1 (109257878), IARS2 (109276597).
* L-Leucine => L-Leucyl-tRNA. ATP + L-Leucine + tRNA(Leu) <=> AMP + Diphosphate + L-Leucyl-tRNA (R03657, EC 6.1.1.4). Catalysed by leucyl-tRNA synthetase: LARS1 (109246304), LARS2 (109247692).
* L-Lysine => L-Lysyl-tRNA. ATP + L-Lysine + tRNA(Lys) <=> AMP + Diphosphate + L-Lysyl-tRNA (R03658, EC 6.1.1.6). Catalysed by lysyl-tRNA synthetase, class II: KARS1 (109245681).
* L-Methionine => L-Methionyl-tRNA. ATP + L-Methionine + tRNA(Met) <=> AMP + Diphosphate + L-Methionyl-tRNA (R03659, EC 6.1.1.10). Catalysed by methionyl-tRNA synthetase: MARS2 (109254437), MARS1 (109270373).
* L-Methionyl-tRNA + 10-Formyltetrahydrofolate <=> Tetrahydrofolate + N-Formylmethionyl-tRNA (R03940, EC 2.1.2.9). Catalysed by methionyl-tRNA formyltransferase: MTFMT (109262846).
* L-Phenylalanine => L-Phenylalanyl-tRNA(Phe). ATP + L-Phenylalanine + tRNA(Phe) <=> AMP + Diphosphate + L-Phenylalanyl-tRNA(Phe) (R03660, EC 6.1.1.20). Catalysed by phenylalanyl-tRNA synthetase alpha chain: FARS2 (109249439), FARSA (109254025); phenylalanyl-tRNA synthetase beta chain: FARSB (109264995).
* L-Proline => L-Prolyl-tRNA(Pro). ATP + L-Proline + tRNA(Pro) <=> AMP + Diphosphate + L-Prolyl-tRNA(Pro) (R03661, EC 6.1.1.15). Catalysed by prolyl-tRNA synthetase: PARS2 (109266829); bifunctional glutamyl/prolyl-tRNA synthetase: EPRS1 (109276594).
* L-Serine => L-Seryl-tRNA(Ser). ATP + L-Serine + tRNA(Ser) <=> AMP + Diphosphate + L-Seryl-tRNA(Ser) (R03662, EC 6.1.1.11). Catalysed by seryl-tRNA synthetase: SARS2 (109256652), SARS1 (109271979).
* L-Threonine => L-Threonyl-tRNA(Thr). ATP + L-Threonine + tRNA(Thr) <=> AMP + Diphosphate + L-Threonyl-tRNA(Thr) (R03663, EC 6.1.1.3). Catalysed by threonyl-tRNA synthetase: TARS2 (109256984), TARS1 (109267734), TARS3 (109273331).
* L-Tryptophan => L-Tryptophanyl-tRNA(Trp). ATP + L-Tryptophan + tRNA(Trp) <=> AMP + Diphosphate + L-Tryptophanyl-tRNA(Trp) (R03664, EC 6.1.1.2). Catalysed by tryptophanyl-tRNA synthetase: WARS2 (109272157), WARS1 (109274550).
* L-Valine => L-Valyl-tRNA(Val). ATP + L-Valine + tRNA(Val) <=> AMP + Diphosphate + L-Valyl-tRNA(Val) (R03665, EC 6.1.1.9). Catalysed by valyl-tRNA synthetase: VARS2 (109249520), VARS1 (109260537).
* L-Aspartate => L-Aspartyl-tRNA(Asp). tRNA(Asp) + L-Aspartate + ATP <=> L-Aspartyl-tRNA(Asp) + Diphosphate + AMP (R05577, EC 6.1.1.12). Catalysed by aspartyl-tRNA synthetase: DARS2 (109252665); aspartyl-tRNA synthetase: DARS1 (109270355).
* L-Glutamate => L-Glutamyl-tRNA(Glu). tRNA(Glu) + L-Glutamate + ATP <=> L-Glutamyl-tRNA(Glu) + Diphosphate + AMP (R05578, EC 6.1.1.17). Catalysed by glutamyl-tRNA synthetase: EARS2 (109255550); bifunctional glutamyl/prolyl-tRNA synthetase: EPRS1.
* L-Serine => L-Seryl-tRNA(Sec). ATP + L-Serine + tRNA(Sec) <=> AMP + Diphosphate + L-Seryl-tRNA(Sec) (R08218, EC 6.1.1.11). Catalysed by seryl-tRNA synthetase: SARS2, SARS1.
* L-Seryl-tRNA(Sec) => O-Phosphoseryl-tRNA(Sec). L-Seryl-tRNA(Sec) + ATP <=> O-Phosphoseryl-tRNA(Sec) + ADP (R08223, EC 2.7.1.164). Catalysed by O-phosphoseryl-tRNA(Sec) kinase: PSTK (109252317).
* O-Phosphoseryl-tRNA(Sec) => L-Selenocysteinyl-tRNA(Sec). O-Phosphoseryl-tRNA(Sec) + Selenophosphoric acid + H2O <=> L-Selenocysteinyl-tRNA(Sec) + 2 Orthophosphate (R08224, EC 2.9.1.2). Catalysed by O-phospho-L-seryl-tRNASec:L-selenocysteinyl-tRNA synthase: SEPSECS (109269590).

The pathway described above: Aminoacyl-tRNA biosynthesis - Panthera pardus (leopard)
KEGG pathway ppad00970
Class: Genetic Information Processing > Translation
